A KEGG organism pathway
Organism: Antennarius striatus (striated frogfish) (Eukaryotes > Animals > Fishes > other Teleostei)
Derived from the reference map by orthology, which does not show that the pathway is active here.

Reaction sequence 1:
1. L-Ornithine <=> L-Glutamate 5-semialdehyde. L-Ornithine + 2-Oxoglutarate <=> L-Glutamate 5-semialdehyde + L-Glutamate (R00667, EC 2.6.1.13). Catalysed by ornithine--oxo-acid transaminase: oat (137588356).
2. L-Glutamate 5-semialdehyde <=> (S)-1-Pyrroline-5-carboxylate. L-Glutamate 5-semialdehyde <=> (S)-1-Pyrroline-5-carboxylate + H2O (R03314). Non-enzymatic.
3. (S)-1-Pyrroline-5-carboxylate <=> L-Proline. L-Proline + NAD+ <=> (S)-1-Pyrroline-5-carboxylate + NADH + H+ (R01248, EC 1.5.1.2). Catalysed by pyrroline-5-carboxylate reductase: pycr3 (137598573), pycr1b (137600661), pycr1a (137609553). Alternatively: L-Proline + NADP+ <=> (S)-1-Pyrroline-5-carboxylate + NADPH + H+ (R01251, EC 1.5.1.2). Catalysed by pyrroline-5-carboxylate reductase: pycr3, pycr1b, pycr1a.
4. L-Proline => (S)-1-Pyrroline-5-carboxylate. L-Proline + Quinone <=> (S)-1-Pyrroline-5-carboxylate + Hydroquinone (R01253, EC 1.5.5.2). Catalysed by proline dehydrogenase: prodhb (137592491), prodha (137608276).

Reaction sequence 2:
1. L-Arginine <=> Guanidinoacetate. L-Arginine + Glycine <=> L-Ornithine + Guanidinoacetate (R00565, EC 2.1.4.1). Catalysed by glycine amidinotransferase: 137594181, 137594183, 137594184, 137594271, 137594277, gatm (137597682).
2. Guanidinoacetate => Creatine. S-Adenosyl-L-methionine + Guanidinoacetate <=> S-Adenosyl-L-homocysteine + Creatine (R01883, EC 2.1.1.2). Catalysed by guanidinoacetate N-methyltransferase: gamt (137599328).
3. Creatine => Phosphocreatine. ATP + Creatine <=> ADP + Phosphocreatine (R01881, EC 2.7.3.2). Catalysed by creatine kinase: 137592963, 137593540, 137593618, 137594011, ckmt2a (137608227), ckba (137611498), 137613908; creatine kinase M-type: 137591652, ckmb (137596916), ckma (137605845).
4. Phosphocreatine => Creatinine. Phosphocreatine <=> Creatinine + Orthophosphate (R07420). Non-enzymatic.

Reaction sequence 3:
1. L-Glutamate => L-Glutamyl 5-phosphate. ATP + L-Glutamate <=> ADP + L-Glutamyl 5-phosphate (R00239, EC 2.7.2.11). Catalysed by delta-1-pyrroline-5-carboxylate synthetase: aldh18a1 (137588063), 137603515.
2. L-Glutamyl 5-phosphate => L-Glutamate 5-semialdehyde. L-Glutamate 5-semialdehyde + Orthophosphate + NADP+ <=> L-Glutamyl 5-phosphate + NADPH + H+ (R03313, EC 1.2.1.41). Catalysed by delta-1-pyrroline-5-carboxylate synthetase: aldh18a1, 137603515.
3. L-Glutamate 5-semialdehyde <=> (S)-1-Pyrroline-5-carboxylate. L-Glutamate 5-semialdehyde <=> (S)-1-Pyrroline-5-carboxylate + H2O (R03314). Non-enzymatic.
4. (S)-1-Pyrroline-5-carboxylate <=> L-Proline. Reaction R01251 (pycr3, pycr1b, pycr1a), as in step 3 of reaction sequence 1.

Reaction sequence 4:
1. L-Arginine => L-Ornithine. L-Arginine + H2O <=> L-Ornithine + Urea (R00551, EC 3.5.3.1). Catalysed by arginase: 137588887, arg2 (137610728).
2. L-Ornithine => Putrescine. L-Ornithine <=> Putrescine + CO2 (R00670, EC 4.1.1.17). Catalysed by ornithine decarboxylase: 137603166, 137609136, 137609370, 137609371, 137609372, 137609373, 137609391, 137609395, 137609398, 137609621, 137609796, odc1 (137610602).

Reaction sequence 5 (genes listed for only part of it):
1. Putrescine => N-Acetylputrescine. Reaction R01156. No gene is listed for this step.
2. N-Acetylputrescine => N4-Acetylaminobutanal. N-Acetylputrescine + H2O + Oxygen <=> N4-Acetylaminobutanal + Ammonia + Hydrogen peroxide (R04025, EC 1.4.3.4). Catalysed by monoamine oxidase: maoa (137605333), si:ch211-127i16.2 (137608874).
3. N4-Acetylaminobutanal => 4-Acetamidobutanoate. N4-Acetylaminobutanal + NAD+ + H2O <=> 4-Acetamidobutanoate + NADH + H+ (R05050, EC 1.2.1.3). Catalysed by aldehyde dehydrogenase (NAD+): 137596300, 137596302, 137601559, aldh3a2b (137605976), aldh16a1 (137610343); aldehyde dehydrogenase family 9 member A1: aldh9a1a.1 (137599119), 137611913; aldehyde dehydrogenase family 7 member A1: aldh7a1 (137598752).
4. 4-Acetamidobutanoate => 4-Aminobutanoate. Reaction R01987. No gene is listed for this step.

Reaction sequence 6 (genes listed for only part of it):
1. L-Arginine => Agmatine. Reaction R00566. No gene is listed for this step.
2. Agmatine => Putrescine. Reaction R01157. No gene is listed for this step.
3. New starting compound: S-Adenosyl-L-methionine => S-Adenosylmethioninamine. S-Adenosyl-L-methionine + H+ <=> S-Adenosylmethioninamine + CO2 (R00178, EC 4.1.1.50). Catalysed by S-adenosylmethionine decarboxylase: amd1 (137613132).
4. S-Adenosylmethioninamine + Putrescine => Spermidine. S-Adenosylmethioninamine + Putrescine <=> 5'-Methylthioadenosine + Spermidine (R01920, EC 2.5.1.16). Catalysed by spermidine synthase: srm (137608007).

Further reactions:
- L-Glutamate 5-semialdehyde => L-Glutamate. L-Glutamate 5-semialdehyde + NADP+ + H2O <=> L-Glutamate + NADPH + H+ (R13148, EC 1.2.1.88). Catalysed by 1-pyrroline-5-carboxylate dehydrogenase: aldh4a1 (137595515).
- L-Arginine => N(omega)-Hydroxyarginine. L-Arginine + Oxygen + NADPH + H+ <=> N(omega)-Hydroxyarginine + NADP+ + H2O (R00558, EC 1.14.13.39). Catalysed by nitric-oxide synthase, brain: nos1 (137592992).
- N(omega)-Hydroxyarginine => Nitric oxide. NADPH + 2 N(omega)-Hydroxyarginine + 2 Oxygen + H+ <=> NADP+ + 2 Nitric oxide + 2 L-Citrulline + 2 H2O (R00111, EC 1.14.13.39). Catalysed by nitric-oxide synthase, brain: nos1.
- 4-Guanidinobutanoate <=> 4-Aminobutanoate. 4-Guanidinobutanoate + H2O <=> 4-Aminobutanoate + Urea (R01990, EC 3.5.3.7). Catalysed by taurocyamine/4-guanidinobutanoate/3-guanidinopropanoate hydrolase: agmat (137610922).
- 4-Aminobutanoate => 4-Guanidinobutanoate. L-Arginine + 4-Aminobutanoate <=> L-Ornithine + 4-Guanidinobutanoate (R01989, EC 2.1.4.1). Catalysed by glycine amidinotransferase: 137594181, 137594183, 137594184, 137594271, 137594277, gatm.
- 4-Aminobutanoate => Homocarnosine. Homocarnosine + H2O <=> 4-Aminobutanoate + L-Histidine (R01992, EC 3.4.13.18). Catalysed by cytosolic nonspecific dipeptidase: cndp2 (137607241).
- Putrescine => 4-Aminobutyraldehyde. Putrescine + Oxygen + H2O <=> 4-Aminobutyraldehyde + Ammonia + Hydrogen peroxide (R01151, EC 1.4.3.22). Catalysed by diamine oxidase: aoc1 (137587654).
- 4-Aminobutyraldehyde => 4-Aminobutanoate. 4-Aminobutyraldehyde + NADP+ + H2O <=> 4-Aminobutanoate + NADPH + H+ (R01986, EC 1.2.1.3). Catalysed by aldehyde dehydrogenase (NAD+): 137596300, 137596302, 137601559, aldh3a2b, aldh16a1; aldehyde dehydrogenase family 9 member A1: aldh9a1a.1, 137611913; aldehyde dehydrogenase family 7 member A1: aldh7a1.
- 4-Aminobutyraldehyde => 4-Aminobutanoate. 4-Aminobutyraldehyde + NAD+ + H2O <=> 4-Aminobutanoate + NADH + H+ (R02549, EC 1.2.1.3). Catalysed by aldehyde dehydrogenase (NAD+): 137596300, 137596302, 137601559, aldh3a2b, aldh16a1; aldehyde dehydrogenase family 9 member A1: aldh9a1a.1, 137611913; aldehyde dehydrogenase family 7 member A1: aldh7a1.
- Putrescine => N-Acetylputrescine. Acetyl-CoA + Putrescine <=> CoA + N-Acetylputrescine (R01154, EC 2.3.1.57). Catalysed by diamine N-acetyltransferase: 137587938, 137590550, 137590662, 137590689, 137590932, 137590944, 137606348, 137606358.
- S-Adenosylmethioninamine + Spermidine => Spermine. S-Adenosylmethioninamine + Spermidine <=> 5'-Methylthioadenosine + Spermine (R02869, EC 2.5.1.22). Catalysed by spermine synthase: sms (137606054).
- Spermine => Spermidine. Spermine + Oxygen + H2O <=> Spermidine + 3-Aminopropanal + Hydrogen peroxide (R09076, EC 1.5.3.16). Catalysed by spermine oxidase: smox (137600231).
- L-Glutamate 5-semialdehyde => L-Glutamate. L-Glutamate 5-semialdehyde + NAD+ + H2O <=> L-Glutamate + NADH + H+ (R00245, EC 1.2.1.88). Catalysed by 1-pyrroline-5-carboxylate dehydrogenase: aldh4a1.
- (S)-1-Pyrroline-5-carboxylate => L-Glutamate. (S)-1-Pyrroline-5-carboxylate + NAD+ + 2 H2O <=> L-Glutamate + NADH + H+ (R00707, EC 1.2.1.88). Catalysed by 1-pyrroline-5-carboxylate dehydrogenase: aldh4a1.
- L-Proline => Hydroxyproline. L-Proline + 2-Oxoglutarate + Oxygen <=> Hydroxyproline + Succinate + CO2 (R01252, EC 1.14.11.2). Catalysed by prolyl 4-hydroxylase: p4ha3 (137597236), p4ha1b (137603856), 137606224.
- Hydroxyproline => L-1-Pyrroline-3-hydroxy-5-carboxylate. Hydroxyproline + Quinone <=> L-1-Pyrroline-3-hydroxy-5-carboxylate + Hydroquinone (R03295, EC 1.5.5.3). Catalysed by hydroxyproline dehydrogenase: prodh2 (137588586).
- L-1-Pyrroline-3-hydroxy-5-carboxylate => Hydroxyproline. Hydroxyproline + NAD+ <=> L-1-Pyrroline-3-hydroxy-5-carboxylate + NADH + H+ (R03291, EC 1.5.1.2). Catalysed by pyrroline-5-carboxylate reductase: pycr3, pycr1b, pycr1a.
- L-1-Pyrroline-3-hydroxy-5-carboxylate => Hydroxyproline. Hydroxyproline + NADP+ <=> L-1-Pyrroline-3-hydroxy-5-carboxylate + NADPH + H+ (R03293, EC 1.5.1.2). Catalysed by pyrroline-5-carboxylate reductase: pycr3, pycr1b, pycr1a.
- L-4-Hydroxyglutamate semialdehyde => L-erythro-4-Hydroxyglutamate. L-erythro-4-Hydroxyglutamate + NADH + H+ <=> L-4-Hydroxyglutamate semialdehyde + NAD+ + H2O (R05051, EC 1.2.1.88). Catalysed by 1-pyrroline-5-carboxylate dehydrogenase: aldh4a1.
- L-erythro-4-Hydroxyglutamate => (4R)-4-Hydroxy-2-oxoglutarate. L-erythro-4-Hydroxyglutamate + 2-Oxoglutarate <=> (4R)-4-Hydroxy-2-oxoglutarate + L-Glutamate (R05052, EC 2.6.1.1). Catalysed by aspartate aminotransferase, cytoplasmic: got1l1 (137592568), 137600290, got1 (137603775); aspartate aminotransferase, mitochondrial: got2b (137598557).
- (4R)-4-Hydroxy-2-oxoglutarate => Glyoxylate + Pyruvate. (4R)-4-Hydroxy-2-oxoglutarate <=> Pyruvate + Glyoxylate (R00471, EC 4.1.3.16). Catalysed by 4-hydroxy-2-oxoglutarate aldolase: hoga1 (137600286).
- L-1-Pyrroline-3-hydroxy-5-carboxylate => L-erythro-4-Hydroxyglutamate. L-1-Pyrroline-3-hydroxy-5-carboxylate + NAD+ + 2 H2O <=> L-erythro-4-Hydroxyglutamate + NADH + H+ (R04444, EC 1.2.1.88). Catalysed by 1-pyrroline-5-carboxylate dehydrogenase: aldh4a1.
- L-1-Pyrroline-3-hydroxy-5-carboxylate => L-erythro-4-Hydroxyglutamate. L-1-Pyrroline-3-hydroxy-5-carboxylate + NADP+ + 2 H2O <=> L-erythro-4-Hydroxyglutamate + NADPH + H+ (R04445, EC 1.2.1.88). Catalysed by 1-pyrroline-5-carboxylate dehydrogenase: aldh4a1.
- D-Proline => 1-Pyrroline-2-carboxylate. D-Proline + Oxygen <=> 1-Pyrroline-2-carboxylate + Hydrogen peroxide (R02894, EC 1.4.3.3). Catalysed by D-amino-acid oxidase: 137593179.
- Peptide => L-Proline. Peptide + H2O <=> L-Proline + Peptide (R00135, EC 3.4.11.5). Catalysed by cytosol aminopeptidase: lap3 (137600424).
- trans-3-Hydroxy-L-proline => 1-Pyrroline-2-carboxylate. trans-3-Hydroxy-L-proline <=> 1-Pyrroline-2-carboxylate + H2O (R04374, EC 4.2.1.77). Catalysed by trans-L-3-hydroxyproline dehydratase: 137613076.

The pathway described above: Arginine and proline metabolism - Antennarius striatus (striated frogfish)
KEGG pathway astr00330
Class: Metabolism > Amino acid metabolism

Modules complete in this genome:
- Polyamine biosynthesis, arginine => ornithine => putrescine (M00134)
- GABA biosynthesis, eukaryotes, putrescine => GABA (M00135)
- Creatine pathway (M00047)
- Proline biosynthesis, glutamate => proline (M00015)
- Proline degradation, proline => glutamate (M00970)
- Proline metabolism (M00972)
